phospholipases

Organism: Homo sapiens
Source: HumanCyc 17.1
This pathway was predicted computationally in this organism.

Reaction steps:
1. H2O + a phosphatidylcholine => a 1,2-diacylglycerol + H+ + phosphocholine (EC 3.1.4.3; PHOSPHOLIPASE-C-RXN)
   no enzyme is linked to this step in the database
2. H2O + a phosphatidylcholine => H+ + a 2-lysophosphatidylcholine + a fatty acid (EC 3.1.1.4; PHOSPHOLIPASE-A2-RXN)
   enzyme: Cytosolic phospholipase A2 epsilon, encoded by PLA2G4E
   enzyme: Group IID secretory phospholipase A2, encoded by PLA2G2D; located in extracellular region
   enzyme: intracellular membrane-associated calcium-independent phospholipase A2 gamma, gene not recorded
   enzyme: Group IIF secretory phospholipase A2, encoded by PLA2G2F
   enzyme: Otoconin-90, encoded by OC90
   enzyme: Phospholipase A2, membrane associated, encoded by PLA2G2A; located in membrane
   enzyme: Cytosolic phospholipase A2 gamma, encoded by PLA2G4C; located in membrane
   enzyme: Phospholipase A2, encoded by PLA2G1B
   enzyme: Cytosolic phospholipase A2 zeta, encoded by PLA2G4F
   enzyme: phospholipase A2, gene not recorded
   enzyme: Group IIE secretory phospholipase A2, encoded by PLA2G2E; located in extracellular region
   enzyme: Group 10 secretory phospholipase A2, encoded by PLA2G10; located in extracellular region
   enzyme: phospholipase A2, group IVB, encoded by JMJD7
   enzyme: Lysophospholipase, encoded by PLA2G4A; located in cytoplasmic membrane-bounded vesicle
   enzyme: Group 3 secretory phospholipase A2, encoded by PLA2G3; located in extracellular region
   enzyme: Group XIIA secretory phospholipase A2, encoded by PLA2G12A
   enzyme: Group XVI phospholipase A2, encoded by PLAAT3
   enzyme: Calcium-independent phospholipase A2-gamma, encoded by PNPLA8
   enzyme: Lysophospholipase, encoded by PLB1
   enzyme: 85 kDa calcium-independent phospholipase A2, encoded by PLA2G6; located in cytoplasm
   enzyme: Calcium-dependent phospholipase A2, encoded by PLA2G5; located in extracellular region
   enzyme: Cytosolic phospholipase A2 delta, encoded by PLA2G4D
3. H2O + a 1-phosphatidyl-1D-myo-inositol 4,5-bisphosphate => a 1,2-diacylglycerol + H+ + D-myo-inositol (1,4,5)-trisphosphate (EC 3.1.4.11; 3.1.4.11-RXN)
   enzyme: 1-phosphatidylinositol-4,5-bisphosphate phosphodiesterase beta-3, encoded by PLCB3; located in membrane
   enzyme: 1-phosphatidylinositol 4,5-bisphosphate phosphodiesterase beta, gene not recorded
   enzyme: 1-phosphatidylinositol-4,5-bisphosphate phosphodiesterase delta-3, encoded by PLCD3
   enzyme: 1-phosphatidylinositol-4,5-bisphosphate phosphodiesterase, encoded by PLCD1; activated by Ca2+; evidence: experimental, PMID 9588182. Note: Phospholipase C enzymes (PLCs) catalyze the cleavage of phosphatidylinositol-4,5-bisphosphate and result in the release of 1,2-diacylglycerol (DAG) and D-myo-inositol (1,4,5)-trisphosphate (IP3 ) from membranes in response to receptor activation. This in turn results in activation of protein kinase C and the release of Ca2+ from intracellular stores. Several distinct classes of PLCs that specifically react with phosphatidylinositols are known to exist in mammals. They have ben named the β γ. δ, ε, ζ and η classes [PMID 11395409, 12117804, 17895620]. As of 2007, thirteen isoforms have been described [PMID 17895620]. The delta-type phospholipase C is thought to be the least evolved form in the mammalian PLC family. The enzyme binds to its substrates with a high affinity via its pleckstrin homology (PH) domain. Several mutant forms of the proteins have been generated [PMID 9588182, 7890667]. Inhibition of PKC-δ-mediated signaling by a dominant negative mutant or the PKC-δ inhibitor rottlerin blocked most of the estrogen-induced activation of mitogen-activated protein kinase (Erk/MAPK) [PMID 11960991]. The HS07195 gene encoding this enzyme has been mapped to chromosome 3, and its structure has been described [PMID 9345909].
   enzyme: 1-phosphatidylinositol-4,5-bisphosphate phosphodiesterase beta-1, encoded by PLCB1
   enzyme: 1-phosphatidylinositol-4,5-bisphosphate phosphodiesterase delta-4, encoded by PLCD4
   enzyme: 1-phosphatidylinositol-4,5-bisphosphate phosphodiesterase, encoded by PLCG2; activated by Ca2+; evidence: experimental, PMID 12181444, 12359094. Note: Phospholipase C enzymes (PLCs) catalyze the cleavage of phosphatidylinositol-4,5-bisphosphate and result in the release of 1,2-diacylglycerol (DAG) and D-myo-inositol (1,4,5)-trisphosphate (IP3 ) from membranes in response to receptor activation. This in turn results in activation of protein kinase C and the release of Ca2+ from intracellular stores. Several distinct classes of PLCs that specifically react with phosphatidylinositols are known to exist in mammals. They have ben named the β γ. δ, ε, ζ and η classes [PMID 11395409, 12117804, 17895620]. As of 2007, thirteen isoforms have been described [PMID 17895620]. Phospholipase Cγ2 has been implicated in collagen-induced signal transduction in platelets and antigen-dependent signaling in B-lymphocytes [PMID 12049640]. A cDNA encoding 1-phosphatidylinositol-4,5-bisphosphate phosphodiesterase γ 2 has been cloned and expressed in E. coli, and the activity of the recombinant protein has been confirmed [PMID 2849563, 12359094]. In a similar experiment the recombinant protein has been purified [PMID 12181444]. The recombinant enzyme was Ca2+-dependent with optimal activity in the range of 1 to 10 μM. The enzyme is activated by phosphorylation of tyrosines 753 and 759 residues [PMID 12181444]. The HS06773 gene has been mapped to chromosome 16 [PMID 7835906].
   enzyme: 1-phosphatidylinositol-4,5-bisphosphate phosphodiesterase beta-4, encoded by PLCB4
   enzyme: 1-phosphatidylinositol-4,5-bisphosphate phosphodiesterase eta-1, encoded by PLCH1
   enzyme: 1-phosphatidylinositol-4,5-bisphosphate phosphodiesterase zeta-1, encoded by PLCZ1
   enzyme: 1-phosphatidylinositol-4,5-bisphosphate phosphodiesterase eta-2, encoded by PLCH2
   enzyme: 1-phosphatidylinositol-4,5-bisphosphate phosphodiesterase, encoded by PLCB2; activated by Ca2+; evidence: experimental, PMID 1644792. Note: Phospholipase C enzymes (PLCs) catalyze the cleavage of phosphatidylinositol-4,5-bisphosphate and result in the release of 1,2-diacylglycerol (DAG) and D-myo-inositol (1,4,5)-trisphosphate (IP3 ) from membranes in response to receptor activation. This in turn results in activation of protein kinase C and the release of Ca2+ from intracellular stores. Several distinct classes of PLCs that specifically react with phosphatidylinositols are known to exist in mammals. They have ben named the β γ. δ, ε, ζ and η classes [PMID 11395409, 12117804, 17895620]. As of 2007, thirteen isoforms have been described [PMID 17895620]. phosphoinositide phospholipase C β2, like other phospholipase C-beta isoenzymes, is activated by G protein subunits [PMID 12388553]. The enzyme also interacts with mitogen-activated protein kinase kinase 3 [PMID 12054652]. phosphoinositide phospholipase C β2 is up-regulated during granulocytic differentiation [PMID 12050180] cDNA was isolated from an HL-60 cell cDNA library, and the enzyme has been purified from extracts of HeLa cells that had been transfected with vaccinia virus containing the cDNA. Activity was entirely dependent on Ca2+ [PMID 1644792]. The HS06408 gene has been localyzed tov chromosome 15 [PMID 9925923].
   enzyme: 1-phosphatidylinositol-4,5-bisphosphate phosphodiesterase gamma-1, encoded by PLCG1
   enzyme: 1-phosphatidylinositol-4,5-bisphosphate phosphodiesterase, encoded by PLCE1; evidence: experimental, PMID 11022047. Note: Phospholipase C enzymes (PLCs) catalyze the cleavage of phosphatidylinositol-4,5-bisphosphate and result in the release of 1,2-diacylglycerol (DAG) and D-myo-inositol (1,4,5)-trisphosphate (IP3 ) from membranes in response to receptor activation. This in turn results in activation of protein kinase C and the release of Ca2+ from intracellular stores. Several distinct classes of PLCs that specifically react with phosphatidylinositols are known to exist in mammals. They have ben named the β γ. δ, ε, ζ and η classes [PMID 11395409, 12117804, 17895620]. As of 2007, thirteen isoforms have been described [PMID 17895620]. Phospholipase C epsilon selectively associates with Ras and Rap small GTPases as a target. In addition to the standard catalytic domains, PLCε also contains two Ras-associating (RA) domains and a Ras guanine nucleotide exchange factor (RasGEF) motif [PMID 11022047]. The Ras-associating domain specifically binds to the GTP-bound forms of Ha-Ras and Rap1A [PMID 11022048, 12444546]. A cDNA encoding the enzyme was expressed in TSA201 cells and found in the particulate fraction [PMID 11022047]. The enzyme was stimulated by the Heterotrimeric G Protein Gα12 [PMID 11022047] and by the M3 muscarinic acetylcholine receptor [PMID 11877431]. Stimulation is mediated by cyclic-AMP and the GTPase Rap2B [PMID 11877431].
4. H2O + a phosphatidylcholine => H+ + a 1-lysophosphatidylcholine + a fatty acid (EC 3.1.1.32; PHOSPHOLIPASE-A1-RXN)
   enzyme: Calcium-dependent phospholipase A2, encoded by PLA2G5; located in extracellular region
   enzyme: Phospholipase A2, membrane associated, encoded by PLA2G2A; located in membrane
5. H2O + a phosphatidylcholine => H+ + choline + a 1,2-diacyl-sn-glycerol-3-phosphate (EC 3.1.4.4; PHOSCHOL-RXN)
   enzyme: Phospholipase D2, encoded by PLD2; located in plasma membrane
   enzyme: Phospholipase D6, encoded by PLD6
   enzyme: Phospholipase D3, encoded by PLD3
   enzyme: Phospholipase D1, encoded by PLD1; located in membrane
   enzyme: Phospholipase D4, encoded by PLD4

Genes (46): PLA2G4E, PLA2G2D, PLA2G2F, OC90, PLA2G2A, PLA2G4C, PLA2G1B, PLA2G4F, PLA2G2E, PLA2G10, JMJD7, PLA2G4A, PLA2G3, PLA2G12A, PLAAT3, PNPLA8, PLB1, PLA2G6, PLA2G5, PLA2G4D, PLCB3, PLCD3, PLCD1, PLCB1, PLCD4, PLCG2, PLCB4, PLCH1, PLCZ1, PLCH2, PLCB2, PLCG1, PLCE1, PLD2, PLD6, PLD3, PLD1, PLD4, JMJD7-PLA2G4B, PHOSPHO1, PLAAT1, PLAAT2, PLAAT4, PLAAT5, SGMS1, SGMS2

Identifier: LIPASYN-PWY
Synonyms: phospholipase pathway
Pathway class: Fatty Acid and Lipid Degradation; Metabolic Clusters
Evidence: computational
